CTP biosynthesis via de novo pathway in Bacteroides salyersiae CL02T12C01

Class: Pyrimidine metabolism. Proteins placed by automatic annotation (unreviewed entries).

Sub-pathway: UDP from UMP (UMPK route)
Step 1 of 1: UMP kinase (EC 2.7.4.22). Genes: pyrH (HMPREF1071_00743, I9TKS1)
  UMP + ATP = UDP + ADP [RHEA:24400]

Sub-pathway: CTP from UDP
Step 2 of 2: CTP synthase (glutamine hydrolyzing) (EC 6.3.4.2). Genes: pyrG (HMPREF1071_03254, I8Y9J1)
  UTP + L-glutamine + ATP + H2O = CTP + L-glutamate + ADP + phosphate + 2 H(+) [RHEA:26426]
  L-glutamine + H2O = L-glutamate + NH4(+) [RHEA:15889]
  UTP + NH4(+) + ATP = CTP + ADP + phosphate + 2 H(+) [RHEA:16597]
